Organism: Trifolium pratense
Source: MapMan bin assignment (PLAZA 5.0)

Arp2/3 polymerization initiation complex (10):
TPR.G6927, TPR.G11902, TPR.G19832, TPR.G6282, TPR.G6976, TPR.G13543, TPR.G8559, TPR.G28752, TPR.G33121, TPR.G39824

SCAR/WAVE ARP2/3-activating complex (11):
TPR.G24352, TPR.G18774, TPR.G10047, TPR.G38288, TPR.G11254, TPR.G37071, TPR.G12056, TPR.G5223, TPR.G18150, TPR.G4789, TPR.G18655

Profilin nucleation protein (3):
TPR.G23477 TPR.G33524 TPR.G23465

Fimbrin factor (5):
TPR.G15059, TPR.G26821, TPR.G28989, TPR.G30648, TPR.G34609

Villin factor (6):
TPR.G9020, TPR.G29098, TPR.G21182, TPR.G3740, TPR.G5431, TPR.G5400

Formin filament elongation factor activities (17):
TPR.G1136, TPR.G12166, TPR.G17243, TPR.G17323, TPR.G19051, TPR.G2022, TPR.G23513, TPR.G24264, TPR.G28105, TPR.G29736, TPR.G30801, TPR.G34851, TPR.G34931, TPR.G38847, TPR.G39181, TPR.G40706, TPR.G6066

Capping protein heterodimer (2):
TPR.G23153, TPR.G33191

Factor (9):
TPR.G12842, TPR.G17521, TPR.G23747, TPR.G27017, TPR.G28627, TPR.G30961, TPR.G39218, TPR.G6673, TPR.G6764

MapMan bin: Cytoskeleton organisation > microfilament network > actin polymerisation
Identifier: 20.2.2
Parent bin: Cytoskeleton organisation > microfilament network
Child terms with annotated genes: Cytoskeleton organisation > microfilament network > actin polymerisation > Arp2/3 actin polymerization initiation complex (10); Cytoskeleton organisation > microfilament network > actin polymerisation > SCAR/WAVE ARP2/3-activating complex (11); Cytoskeleton organisation > microfilament network > actin polymerisation > profilin actin nucleation protein (3); Cytoskeleton organisation > microfilament network > actin polymerisation > fimbrin actin-crosslinking factor (5); Cytoskeleton organisation > microfilament network > actin polymerisation > villin actin-crosslinking factor (6); Cytoskeleton organisation > microfilament network > actin polymerisation > formin actin filament elongation factor activities (17); Cytoskeleton organisation > microfilament network > actin polymerisation > actin capping protein heterodimer (2); Cytoskeleton organisation > microfilament network > actin polymerisation > actin-depolymerizing factor (ADF) (9)
